# Amino acid metabolism > degradation > cysteine

Organism: Chenopodium quinoa
Source: MapMan bin assignment (PLAZA 5.0)

Amino acid metabolism > degradation > cysteine > mercaptopyruvate sulfurtransferase (2):
LOC110690297 LOC110722399

Amino acid metabolism > degradation > cysteine > sulfur dioxygenase (2):
LOC110737913 AUR62037988

Amino acid metabolism > degradation > cysteine > cysteine desulfhydrase (2):
- LOC110701242 (probable L-cysteine desulfhydrase, chloroplastic)
- LOC110736569 (probable L-cysteine desulfhydrase, chloroplastic)

Identifier: 4.2.6
Parent bin: Amino acid metabolism > degradation
Child terms with annotated genes: Amino acid metabolism > degradation > cysteine > mercaptopyruvate sulfurtransferase (2); Amino acid metabolism > degradation > cysteine > sulfur dioxygenase (2); Amino acid metabolism > degradation > cysteine > cysteine desulfhydrase (2)
